NDUFV3: predicted functional interactions
Reactome functional interaction network. Organism: Homo sapiens.

NDUFV3 has a predicted functional interaction (classifier score) with COX4I1 (0.91), CYC1 (0.91), MT-ND4L (0.91), UQCRC2 (0.91), UQCRFS1 (0.92), UQCRH (0.91).